# Glycerophospholipid metabolism - Janthinobacterium tructae
KEGG pathway jas00564
Organism: Janthinobacterium tructae (Prokaryotes > Bacteria > Betaproteobacteria > Janthinobacterium)
The steps and any description are KEGG's general ones. This genome's genes are matched to them by orthology.
Class: Metabolism > Lipid metabolism

## Reactions
* 1,2-Diacyl-sn-glycerol => Phosphatidate. ATP + 1,2-Diacyl-sn-glycerol <=> ADP + Phosphatidate (R02240, EC 2.7.1.107). Catalysed by diacylglycerol kinase (ATP): FJQ89_13045.
* Phosphatidylcholine => Choline phosphate + 1,2-Diacyl-sn-glycerol. Phosphatidylcholine + H2O <=> 1,2-Diacyl-sn-glycerol + Choline phosphate (R01312, EC 3.1.4.3). Catalysed by phospholipase C: FJQ89_24310.
* sn-Glycerol 3-phosphate <=> Glycerone phosphate. sn-Glycerol 3-phosphate + NAD+ <=> Glycerone phosphate + NADH + H+ (R00842, EC 1.1.1.94). Catalysed by glycerol-3-phosphate dehydrogenase (NAD(P)+): FJQ89_19630.
* 1-Acyl-sn-glycerol 3-phosphate => Phosphatidate. Phosphatidate + CoA <=> 1-Acyl-sn-glycerol 3-phosphate + Acyl-CoA (R02241, EC 2.3.1.51). Catalysed by 1-acyl-sn-glycerol-3-phosphate acyltransferase: FJQ89_14465, FJQ89_14530.
* sn-Glycerol 3-phosphate <=> Glycerone phosphate. sn-Glycerol 3-phosphate + NADP+ <=> Glycerone phosphate + NADPH + H+ (R00844, EC 1.1.1.94). Catalysed by glycerol-3-phosphate dehydrogenase (NAD(P)+): FJQ89_19630.
* sn-Glycerol 3-phosphate <=> Glycerone phosphate. sn-Glycerol 3-phosphate + FAD <=> Glycerone phosphate + FADH2 (R00848, EC 1.1.5.3). Catalysed by glycerol-3-phosphate dehydrogenase: FJQ89_00445, FJQ89_09315, FJQ89_27385.
* sn-Glycerol 3-phosphate => 1-Acyl-sn-glycerol 3-phosphate. Acyl phosphate + sn-Glycerol 3-phosphate <=> 1-Acyl-sn-glycerol 3-phosphate + Orthophosphate (R12241, EC 2.3.1.275). Catalysed by acyl phosphate:glycerol-3-phosphate acyltransferase: plsY (FJQ89_14130).
* Phosphatidylethanolamine => Ethanolamine phosphate + 1,2-Diacyl-sn-glycerol. Phosphatidylethanolamine + H2O <=> 1,2-Diacyl-sn-glycerol + Ethanolamine phosphate (R02052, EC 3.1.4.3). Catalysed by phospholipase C: FJQ89_24310.
* Phosphatidylglycerol => 1,2-Diacyl-sn-glycerol + 1,2-Diacyl-sn-glycerol. Phosphatidylglycerol + H2O <=> 1,2-Diacyl-sn-glycerol + sn-Glycerol 3-phosphate (R02027, EC 3.1.4.3). Catalysed by phospholipase C: FJQ89_24310.

## Modules complete in this genome
* Phosphatidylethanolamine (PE) biosynthesis, PA => PS => PE (M00093)
